Guanine degradation in Roseobacter ponti

Class: Purine metabolism. Proteins placed by automatic annotation (unreviewed entries).

Sub-pathway: xanthine from guanine
Step 1 of 1: guanine deaminase (EC 3.5.4.3). Genes: guaD (G3256_04390, A0A858SRJ6)
  guanine + H2O + H(+) = xanthine + NH4(+) [RHEA:14665]
